Organism: Kalanchoe laxiflora
Source: PlantRegMap
Method: promoter scan with the factor's binding motif, no further support

Genes with the motif in their promoter (338):
Kaladp0807s0002, Kaladp0076s0181, Kaladp0247s0002, Kaladp0076s0038, Kaladp0081s0151, Kaladp0026s0007, Kaladp0047s0098, Kaladp0068s0203, Kaladp0030s0156, Kaladp0538s0003, Kaladp0039s0170, Kaladp0048s0005, Kaladp0024s0759, Kaladp0047s0239, Kaladp0010s0137, Kaladp0071s0299, Kaladp0055s0359, Kaladp0008s0663, Kaladp0016s0249, Kaladp0074s0074, Kaladp1240s0001, Kaladp0076s0212, Kaladp0674s0061, Kaladp0693s0002, Kaladp0038s0022,
Kaladp0053s0525, Kaladp0152s0008, Kaladp0020s0160, Kaladp0081s0272, Kaladp0045s0270, Kaladp0034s0203, Kaladp0011s0767, Kaladp0550s0034, Kaladp0102s0122, Kaladp0034s0016, Kaladp0045s0195, Kaladp0095s0247, Kaladp0015s0150, Kaladp0011s1061, Kaladp0058s0199, Kaladp0048s0603, Kaladp0079s0046, Kaladp0039s0169, Kaladp0001s0212, Kaladp0048s0406, Kaladp0098s0223, Kaladp0011s0720, Kaladp0967s0009, Kaladp0008s0098, Kaladp0048s0842,
Kaladp0878s0022, Kaladp0926s0010, Kaladp0069s0016, Kaladp0018s0220, Kaladp0045s0517, Kaladp0071s0410, Kaladp0018s0039, Kaladp0089s0107, Kaladp0010s0106, Kaladp0055s0142, Kaladp0492s0004, Kaladp0058s0354, Kaladp0095s0008, Kaladp0037s0098, Kaladp0011s0015, Kaladp0013s0002, Kaladp0048s0254, Kaladp0026s0143, Kaladp0087s0043, Kaladp0515s0193, Kaladp0022s0045, Kaladp0042s0213, Kaladp0062s0126, Kaladp0809s0095, Kaladp0059s0310,
Kaladp0001s0152, Kaladp1279s0001, Kaladp0024s0430, Kaladp0003s0091, Kaladp0081s0053, Kaladp0046s0051, Kaladp0808s0027, Kaladp0418s0008, Kaladp0018s0123, Kaladp0046s0035, Kaladp0070s0040, Kaladp0039s0708, Kaladp0045s0226, Kaladp0032s0247, Kaladp0011s0594, Kaladp0010s0144, Kaladp0026s0155, Kaladp0809s0099, Kaladp0021s0031, Kaladp0060s0343, Kaladp0047s0135, Kaladp0058s0516, Kaladp0015s0171, Kaladp0020s0129, Kaladp0061s0037,
Kaladp0018s0142, Kaladp0068s0259, Kaladp0930s0004, Kaladp0080s0114, Kaladp0038s0125, Kaladp0566s0001, Kaladp0029s0115, Kaladp0070s0144, Kaladp0055s0500, Kaladp0001s0213, Kaladp0033s0277, Kaladp0515s0055, Kaladp0548s0002, Kaladp0033s0261, Kaladp0476s0021, Kaladp0904s0002, Kaladp1144s0004, Kaladp0064s0018, Kaladp0024s0003, Kaladp0079s0112, Kaladp0516s0004, Kaladp0034s0171, Kaladp0045s0156, Kaladp0058s0245, Kaladp0034s0021,
Kaladp0092s0012, Kaladp0091s0150, Kaladp0001s0153, Kaladp0070s0042, Kaladp0003s0152, Kaladp0071s0275, Kaladp0007s0029, Kaladp0538s0019, Kaladp0844s0024, Kaladp0060s0409, Kaladp0095s0827, Kaladp0022s0214, Kaladp0011s1058, Kaladp0058s0534, Kaladp0018s0119, Kaladp0036s0240, Kaladp0030s0081, Kaladp0037s0080, Kaladp0080s0165, Kaladp0008s0628, Kaladp0098s0039, Kaladp0034s0160, Kaladp0040s0282, Kaladp0047s0138, Kaladp0024s0077,
Kaladp0029s0135, Kaladp0610s0014, Kaladp0062s0155, Kaladp0047s0130, Kaladp0047s0054, Kaladp0046s0229, Kaladp0055s0035, Kaladp0032s0424, Kaladp0060s0385, Kaladp0079s0140, Kaladp0079s0032, Kaladp0348s0001, Kaladp0040s0509, Kaladp0008s0082, Kaladp0011s0107, Kaladp0056s0020, Kaladp0515s0164, Kaladp1109s0012, Kaladp0053s0322, Kaladp0878s0023, Kaladp0018s0038, Kaladp0108s0003, Kaladp0024s0449, Kaladp0039s0549, Kaladp0060s0326,
Kaladp0018s0261, Kaladp0069s0106, Kaladp0039s0203, Kaladp0013s0005, Kaladp0867s0037, Kaladp0062s0032, Kaladp0037s0497, Kaladp0013s0008, Kaladp0037s0194, Kaladp0008s0315, Kaladp0082s0045, Kaladp0255s0008, Kaladp0262s0018, Kaladp0090s0078, Kaladp0054s0057, Kaladp1324s0029, Kaladp0021s0052, Kaladp0050s0313, Kaladp0424s0008, Kaladp0071s0257, Kaladp0011s0014, Kaladp0015s0151, Kaladp0029s0095, Kaladp0515s0168, Kaladp1117s0009,
Kaladp0024s0296, Kaladp0766s0004, Kaladp0011s0775, Kaladp0100s0042, Kaladp0037s0204, Kaladp0045s0525, Kaladp0048s0661, Kaladp0031s0143, Kaladp0059s0169, Kaladp0011s0763, Kaladp0010s0042, Kaladp0035s0078, Kaladp1117s0003, Kaladp0809s0032, Kaladp0012s0031, Kaladp0031s0145, Kaladp0060s0224, Kaladp0021s0028, Kaladp0008s0200, Kaladp1295s0021, Kaladp0476s0020, Kaladp0076s0311, Kaladp0008s0657, Kaladp0062s0240, Kaladp0018s0057,
Kaladp0010s0020, Kaladp1169s0002, Kaladp0077s0003, Kaladp0060s0318, Kaladp0098s0054, Kaladp0093s0147, Kaladp0080s0139, Kaladp0046s0106, Kaladp0060s0018, Kaladp0040s0585, Kaladp0038s0078, Kaladp0080s0142, Kaladp0351s0003, Kaladp0100s0076, Kaladp0418s0009, Kaladp0008s0928, Kaladp0037s0247, Kaladp0060s0406, Kaladp0044s0034, Kaladp0020s0012, Kaladp0047s0223, Kaladp0972s0017, Kaladp0963s0001, Kaladp0095s0224, Kaladp0053s0134,
Kaladp0046s0174, Kaladp0047s0110, Kaladp0005s0019, Kaladp0013s0010, Kaladp0001s0234, Kaladp0071s0371, Kaladp0024s0004, Kaladp0060s0408, Kaladp0067s0297, Kaladp0038s0109, Kaladp0099s0093, Kaladp0011s0064, Kaladp0008s0216, Kaladp0095s0263, Kaladp0033s0301, Kaladp0442s0033, Kaladp0040s0381, Kaladp0055s0204, Kaladp0048s0843, Kaladp0047s0206, Kaladp0053s0054, Kaladp0098s0035, Kaladp0048s0496, Kaladp0068s0202, Kaladp0046s0303,
Kaladp0098s0126, Kaladp0057s0115, Kaladp0007s0080, Kaladp0058s0252, Kaladp0053s0669, Kaladp0047s0102, Kaladp0011s0770, Kaladp1055s0002, Kaladp0095s0177, Kaladp0100s0049, Kaladp0055s0277, Kaladp0071s0011, Kaladp0092s0016, Kaladp0011s0040, Kaladp0068s0238, Kaladp0039s0194, Kaladp0047s0097, Kaladp0045s0286, Kaladp0070s0056, Kaladp0037s0202, Kaladp0095s0082, Kaladp0048s0017, Kaladp0046s0242, Kaladp0039s0082, Kaladp0032s0030,
Kaladp0060s0431, Kaladp0747s0019, Kaladp0060s0465, Kaladp0032s0017, Kaladp0055s0492, Kaladp0048s0429, Kaladp0005s0025, Kaladp1117s0011, Kaladp0039s0055, Kaladp0069s0101, Kaladp0066s0052, Kaladp0024s0424, Kaladp0008s0888, Kaladp0053s0639, Kaladp0047s0154, Kaladp0808s0001, Kaladp0011s0841, Kaladp0266s0004, Kaladp0012s0042, Kaladp0018s0237, Kaladp0036s0117, Kaladp0060s0228, Kaladp0074s0038, Kaladp0008s0808, Kaladp1129s0045,
Kaladp0011s0480, Kaladp0037s0447, Kaladp0016s0295, Kaladp0089s0052, Kaladp0097s0002, Kaladp0039s0171, Kaladp0055s0370, Kaladp0095s0351, Kaladp0022s0071, Kaladp0062s0141, Kaladp0550s0038, Kaladp0102s0159, Kaladp0095s0138

Regulon: Kaladp0060s0343 targets
